UMP biosynthesis via salvage pathway in Polaribacter filamentus

Class: Pyrimidine metabolism. Proteins placed by automatic annotation (unreviewed entries).

Sub-pathway: UMP from uridine
Step 1 of 1: uridine/cytidine kinase (EC 2.7.1.48). Genes: BST83_12000 (A0A2S7KZ62)
  cytidine + ATP = CMP + ADP + H(+) [RHEA:24674]
  uridine + ATP = UMP + ADP + H(+) [RHEA:16825]
